# Biotin metabolism - Metabacillus endolithicus
KEGG pathway menl00780
Organism: Metabacillus endolithicus (Prokaryotes > Bacteria > Bacilli > Metabacillus)
Derived from the reference map by orthology, which does not show that the pathway is active here.
Class: Metabolism > Metabolism of cofactors and vitamins

Biotin (vitamin H or vitamin B7) is the essential cofactor of biotin-dependent carboxylases, such as pyruvate carboxylase and acetyl-CoA carboxylase. Mammals cannot synthesize biotin, while in bacteria, fungi, and plants it is synthesized from pimelate thioester through different pathways. In E. coli and many organisms, pimelate thioester is derived from malonyl-ACP. The pathway starts with the methylation to malonyl-ACP methyl ester, followed by the fatty acid chain elongation cycle to form pimeloyl-ACP methyl ester, which is then demethylated to form pimeloyl-ACP. Pimeloyl-ACP is converted to biotin through the final four steps in the biotin bicyclic ring assembly, which are conserved among biotin-producing organisms. In B. subtilis, biotin is derived from pimeloyl-ACP formed by oxidative cleavage of long-chain acyl-ACPs. Some bacteria synthesize biotin from pimeloyl-CoA derived from pimelate. Biotin is covalently attached to biotin-dependent carboxylase by biotin protein ligase, also known as holocarboxylase synthase in mammals, to form an active holocarboxylase. After degradation of the biotinylated carboxylase into biocytin, it is further degraded by biotinidase to release free biotin, which is recycled in holocarboxylase synthesis. Biotin is catabolized by beta-oxidation of the valeric acid side chain or oxidation of sulfur in the heterocyclic ring.

## Pimeloyl-ACP biosynthesis, BioC-BioH pathway, malonyl-ACP => pimeloyl-ACP (module M00572, partly present)
1) Malonyl-[acyl-carrier protein] => Malonyl-[acp] methyl ester. Reaction R09543. No gene is listed for this step.
2) Malonyl-[acp] methyl ester => 3-Ketoglutaryl-[acp] methyl ester. Malonyl-[acp] methyl ester + Malonyl-[acyl-carrier protein] <=> 3-Ketoglutaryl-[acp] methyl ester + CO2 + Acyl-carrier protein (R10115, EC 2.3.1.179). Catalysed by 3-oxoacyl-[acyl-carrier-protein] synthase II: fabF (MVE64_18030), fabF (MVE64_02630).
3) 3-Ketoglutaryl-[acp] methyl ester => 3-Hydroxyglutaryl-[acp] methyl ester. 3-Ketoglutaryl-[acp] methyl ester + NADPH + H+ <=> 3-Hydroxyglutaryl-[acp] methyl ester + NADP+ (R10116, EC 1.1.1.100). Catalysed by 3-oxoacyl-[acyl-carrier protein] reductase: MVE64_07095, MVE64_22090, MVE64_22160, fabG (MVE64_23420), MVE64_23935, fabG (MVE64_02680).
4) 3-Hydroxyglutaryl-[acp] methyl ester => Enoylglutaryl-[acp] methyl ester. 3-Hydroxyglutaryl-[acp] methyl ester <=> Enoylglutaryl-[acp] methyl ester + H2O (R10117, EC 4.2.1.59). Catalysed by 3-hydroxyacyl-[acyl-carrier-protein] dehydratase: fabZ (MVE64_11940), fabZ (MVE64_02395).
5) Enoylglutaryl-[acp] methyl ester => Glutaryl-[acp] methyl ester. Enoylglutaryl-[acp] methyl ester + NADPH + H+ <=> Glutaryl-[acp] methyl ester + NADP+ (R10118, EC 1.3.1.10). Catalysed by enoyl-[acyl-carrier protein] reductase I: fabI (MVE64_18220).
6) Glutaryl-[acp] methyl ester => 3-Ketopimeloyl-[acp] methyl ester. Glutaryl-[acp] methyl ester + Malonyl-[acyl-carrier protein] <=> 3-Ketopimeloyl-[acp] methyl ester + CO2 + Acyl-carrier protein (R10119, EC 2.3.1.179). Catalysed by 3-oxoacyl-[acyl-carrier-protein] synthase II: fabF.
7) 3-Ketopimeloyl-[acp] methyl ester => 3-Hydroxypimeloyl-[acp] methyl ester. 3-Ketopimeloyl-[acp] methyl ester + NADPH + H+ <=> 3-Hydroxypimeloyl-[acp] methyl ester + NADP+ (R10120, EC 1.1.1.100). Catalysed by 3-oxoacyl-[acyl-carrier protein] reductase: MVE64_07095, MVE64_22090, MVE64_22160, fabG, MVE64_23935.
8) 3-Hydroxypimeloyl-[acp] methyl ester => Enoylpimeloyl-[acp] methyl ester. 3-Hydroxypimeloyl-[acp] methyl ester <=> Enoylpimeloyl-[acp] methyl ester + H2O (R10121, EC 4.2.1.59). Catalysed by 3-hydroxyacyl-[acyl-carrier-protein] dehydratase: fabZ.
9) Enoylpimeloyl-[acp] methyl ester => Pimeloyl-[acyl-carrier protein] methyl ester. Enoylpimeloyl-[acp] methyl ester + NADPH + H+ <=> Pimeloyl-[acyl-carrier protein] methyl ester + NADP+ (R10122, EC 1.3.1.10). Catalysed by enoyl-[acyl-carrier protein] reductase I: fabI.
10) Pimeloyl-[acyl-carrier protein] methyl ester => Pimeloyl-[acyl-carrier protein]. Reaction R09725. No gene is listed for this step.

## Further reactions
- 8-Amino-7-oxononanoate => 7,8-Diaminononanoate. S-Adenosyl-L-methionine + 8-Amino-7-oxononanoate <=> S-Adenosyl-4-methylthio-2-oxobutanoate + 7,8-Diaminononanoate (R03231, EC 2.6.1.62). Catalysed by adenosylmethionine---8-amino-7-oxononanoate aminotransferase: bioA (MVE64_00695).
- Dethiobiotin => Biotin. Dethiobiotin + Sulfur donor + 2 S-Adenosyl-L-methionine + 2 e- + 2 H+ <=> Biotin + 2 L-Methionine + 2 5'-Deoxyadenosine (R01078, EC 2.8.1.6). Catalysed by biotin synthase: bioB (MVE64_03495).
